Cholesterol metabolism in Eudyptes chrysocome

Class: Steroid metabolism. Proteins placed by automatic annotation (unreviewed entries).

Member: galactosylceramidase (EC 3.2.1.46); glucosylceramidase (EC 3.2.1.45). Genes: GBA_2 (FQV12_0014386, A0A8J4KGE0)
  a beta-D-galactosyl-(1<->1')-N-acylsphing-4-enine + H2O = D-galactose + an N-acylsphing-4-enine [RHEA:14297]
  cholesteryl 3-beta-D-glucoside + H2O = cholesterol + D-glucose [RHEA:11956]
  a beta-D-glucosyl-(1<->1')-N-acylsphing-4-enine + cholesterol = cholesteryl 3-beta-D-glucoside + an N-acylsphing-4-enine [RHEA:58264]
  a beta-D-glucosyl-(1<->1')-N-acylsphing-4-enine + H2O = an N-acylsphing-4-enine + D-glucose [RHEA:13269]
  beta-D-glucosyl-N-(9Z-octadecenoyl)-sphing-4E-enine + cholesterol = N-(9Z-octadecenoyl)-sphing-4-enine + cholesteryl 3-beta-D-glucoside [RHEA:58324]
  a beta-D-galactosyl-(1<->1')-N-acylsphing-4-enine + cholesterol = cholesteryl 3-beta-D-galactoside + an N-acylsphing-4-enine [RHEA:70235]
  1-(beta-D-galactosyl)-N-dodecanoylsphing-4-enine + cholesterol = cholesteryl 3-beta-D-galactoside + N-dodecanoylsphing-4-enine [RHEA:70255]
  a beta-D-xylosyl-(1<->1')-N-acylsphing-4-enine + cholesterol = cholesteryl 3-beta-D-xyloside + an N-acylsphing-4-enine [RHEA:70239]
  beta-D-glucosyl-N-dodecanoylsphing-4-enine + cholesterol = N-dodecanoylsphing-4-enine + cholesteryl 3-beta-D-glucoside [RHEA:70307]
  beta-D-xylosyl-(1<->1')-N-(9Z-octadecenoyl)-sphing-4-enine + cholesterol = cholesteryl 3-beta-D-xyloside + N-(9Z-octadecenoyl)-sphing-4-enine [RHEA:70251]
  beta-D-glucosyl-(1<->1)-N-octadecanoylsphing-4-enine + cholesterol = cholesteryl 3-beta-D-glucoside + N-octadecanoylsphing-4-enine [RHEA:70311]
  beta-D-glucosyl-N-octanoylsphing-4E-enine + cholesterol = N-octanoylsphing-4-enine + cholesteryl 3-beta-D-glucoside [RHEA:70303]
  beta-D-glucosyl-(1<->1')-N-(15Z-tetracosenoyl)-sphing-4-enine + cholesterol = N-(15Z-tetracosenoyl)-sphing-4-enine + cholesteryl 3-beta-D-glucoside [RHEA:70315]
Member: adrenodoxin-NADP(+) reductase (EC 1.18.1.6). Genes: FDXR (FQV12_0002720, A0A8J4NRC5)
  2 reduced [adrenodoxin] + NADP(+) + H(+) = 2 oxidized [adrenodoxin] + NADPH [RHEA:42312]
Member: galactosylceramidase (EC 3.2.1.46); glucosylceramidase (EC 3.2.1.45). Genes: GBA_4 (FQV12_0006780, A0A8J4L3G7)
  beta-D-glucosyl-N-(9Z-octadecenoyl)-sphing-4E-enine + cholesterol = N-(9Z-octadecenoyl)-sphing-4-enine + cholesteryl 3-beta-D-glucoside [RHEA:58324]
  cholesteryl 3-beta-D-glucoside + H2O = cholesterol + D-glucose [RHEA:11956]
  a beta-D-galactosyl-(1<->1')-N-acylsphing-4-enine + H2O = D-galactose + an N-acylsphing-4-enine [RHEA:14297]
  a beta-D-glucosyl-(1<->1')-N-acylsphing-4-enine + cholesterol = cholesteryl 3-beta-D-glucoside + an N-acylsphing-4-enine [RHEA:58264]
  a beta-D-galactosyl-(1<->1')-N-acylsphing-4-enine + cholesterol = cholesteryl 3-beta-D-galactoside + an N-acylsphing-4-enine [RHEA:70235]
  1-(beta-D-galactosyl)-N-dodecanoylsphing-4-enine + cholesterol = cholesteryl 3-beta-D-galactoside + N-dodecanoylsphing-4-enine [RHEA:70255]
  a beta-D-glucosyl-(1<->1')-N-acylsphing-4-enine + H2O = an N-acylsphing-4-enine + D-glucose [RHEA:13269]
  beta-D-glucosyl-N-octanoylsphing-4E-enine + cholesterol = N-octanoylsphing-4-enine + cholesteryl 3-beta-D-glucoside [RHEA:70303]
  beta-D-glucosyl-(1<->1')-N-(15Z-tetracosenoyl)-sphing-4-enine + cholesterol = N-(15Z-tetracosenoyl)-sphing-4-enine + cholesteryl 3-beta-D-glucoside [RHEA:70315]
  a beta-D-xylosyl-(1<->1')-N-acylsphing-4-enine + cholesterol = cholesteryl 3-beta-D-xyloside + an N-acylsphing-4-enine [RHEA:70239]
  beta-D-glucosyl-N-dodecanoylsphing-4-enine + cholesterol = N-dodecanoylsphing-4-enine + cholesteryl 3-beta-D-glucoside [RHEA:70307]
  beta-D-xylosyl-(1<->1')-N-(9Z-octadecenoyl)-sphing-4-enine + cholesterol = cholesteryl 3-beta-D-xyloside + N-(9Z-octadecenoyl)-sphing-4-enine [RHEA:70251]
  beta-D-glucosyl-(1<->1)-N-octadecanoylsphing-4-enine + cholesterol = cholesteryl 3-beta-D-glucoside + N-octadecanoylsphing-4-enine [RHEA:70311]
Member: galactosylceramidase (EC 3.2.1.46); glucosylceramidase (EC 3.2.1.45). Genes: GBA_1 (FQV12_0014387, A0A8J4KFB0)
  beta-D-glucosyl-N-(9Z-octadecenoyl)-sphing-4E-enine + cholesterol = N-(9Z-octadecenoyl)-sphing-4-enine + cholesteryl 3-beta-D-glucoside [RHEA:58324]
  a beta-D-galactosyl-(1<->1')-N-acylsphing-4-enine + cholesterol = cholesteryl 3-beta-D-galactoside + an N-acylsphing-4-enine [RHEA:70235]
  a beta-D-glucosyl-(1<->1')-N-acylsphing-4-enine + cholesterol = cholesteryl 3-beta-D-glucoside + an N-acylsphing-4-enine [RHEA:58264]
  a beta-D-galactosyl-(1<->1')-N-acylsphing-4-enine + H2O = D-galactose + an N-acylsphing-4-enine [RHEA:14297]
  cholesteryl 3-beta-D-glucoside + H2O = cholesterol + D-glucose [RHEA:11956]
  1-(beta-D-galactosyl)-N-dodecanoylsphing-4-enine + cholesterol = cholesteryl 3-beta-D-galactoside + N-dodecanoylsphing-4-enine [RHEA:70255]
  a beta-D-glucosyl-(1<->1')-N-acylsphing-4-enine + H2O = an N-acylsphing-4-enine + D-glucose [RHEA:13269]
  beta-D-glucosyl-(1<->1)-N-octadecanoylsphing-4-enine + cholesterol = cholesteryl 3-beta-D-glucoside + N-octadecanoylsphing-4-enine [RHEA:70311]
  beta-D-xylosyl-(1<->1')-N-(9Z-octadecenoyl)-sphing-4-enine + cholesterol = cholesteryl 3-beta-D-xyloside + N-(9Z-octadecenoyl)-sphing-4-enine [RHEA:70251]
  beta-D-glucosyl-N-dodecanoylsphing-4-enine + cholesterol = N-dodecanoylsphing-4-enine + cholesteryl 3-beta-D-glucoside [RHEA:70307]
  a beta-D-xylosyl-(1<->1')-N-acylsphing-4-enine + cholesterol = cholesteryl 3-beta-D-xyloside + an N-acylsphing-4-enine [RHEA:70239]
  beta-D-glucosyl-N-octanoylsphing-4E-enine + cholesterol = N-octanoylsphing-4-enine + cholesteryl 3-beta-D-glucoside [RHEA:70303]
  beta-D-glucosyl-(1<->1')-N-(15Z-tetracosenoyl)-sphing-4-enine + cholesterol = N-(15Z-tetracosenoyl)-sphing-4-enine + cholesteryl 3-beta-D-glucoside [RHEA:70315]
Member: galactosylceramidase (EC 3.2.1.46); glucosylceramidase (EC 3.2.1.45). Genes: GBA_0 (FQV12_0014389, A0A8J4KFM9)
  beta-D-glucosyl-N-(9Z-octadecenoyl)-sphing-4E-enine + cholesterol = N-(9Z-octadecenoyl)-sphing-4-enine + cholesteryl 3-beta-D-glucoside [RHEA:58324]
  1-(beta-D-galactosyl)-N-dodecanoylsphing-4-enine + cholesterol = cholesteryl 3-beta-D-galactoside + N-dodecanoylsphing-4-enine [RHEA:70255]
  a beta-D-galactosyl-(1<->1')-N-acylsphing-4-enine + H2O = D-galactose + an N-acylsphing-4-enine [RHEA:14297]
  a beta-D-glucosyl-(1<->1')-N-acylsphing-4-enine + cholesterol = cholesteryl 3-beta-D-glucoside + an N-acylsphing-4-enine [RHEA:58264]
  a beta-D-galactosyl-(1<->1')-N-acylsphing-4-enine + cholesterol = cholesteryl 3-beta-D-galactoside + an N-acylsphing-4-enine [RHEA:70235]
  a beta-D-glucosyl-(1<->1')-N-acylsphing-4-enine + H2O = an N-acylsphing-4-enine + D-glucose [RHEA:13269]
  cholesteryl 3-beta-D-glucoside + H2O = cholesterol + D-glucose [RHEA:11956]
  beta-D-glucosyl-(1<->1)-N-octadecanoylsphing-4-enine + cholesterol = cholesteryl 3-beta-D-glucoside + N-octadecanoylsphing-4-enine [RHEA:70311]
  beta-D-xylosyl-(1<->1')-N-(9Z-octadecenoyl)-sphing-4-enine + cholesterol = cholesteryl 3-beta-D-xyloside + N-(9Z-octadecenoyl)-sphing-4-enine [RHEA:70251]
  beta-D-glucosyl-N-octanoylsphing-4E-enine + cholesterol = N-octanoylsphing-4-enine + cholesteryl 3-beta-D-glucoside [RHEA:70303]
  beta-D-glucosyl-(1<->1')-N-(15Z-tetracosenoyl)-sphing-4-enine + cholesterol = N-(15Z-tetracosenoyl)-sphing-4-enine + cholesteryl 3-beta-D-glucoside [RHEA:70315]
  a beta-D-xylosyl-(1<->1')-N-acylsphing-4-enine + cholesterol = cholesteryl 3-beta-D-xyloside + an N-acylsphing-4-enine [RHEA:70239]
  beta-D-glucosyl-N-dodecanoylsphing-4-enine + cholesterol = N-dodecanoylsphing-4-enine + cholesteryl 3-beta-D-glucoside [RHEA:70307]
Member: galactosylceramidase (EC 3.2.1.46); glucosylceramidase (EC 3.2.1.45). Genes: GBA_3 (FQV12_0014388, A0A8J4KFG5)
  a beta-D-galactosyl-(1<->1')-N-acylsphing-4-enine + cholesterol = cholesteryl 3-beta-D-galactoside + an N-acylsphing-4-enine [RHEA:70235]
  beta-D-glucosyl-N-(9Z-octadecenoyl)-sphing-4E-enine + cholesterol = N-(9Z-octadecenoyl)-sphing-4-enine + cholesteryl 3-beta-D-glucoside [RHEA:58324]
  1-(beta-D-galactosyl)-N-dodecanoylsphing-4-enine + cholesterol = cholesteryl 3-beta-D-galactoside + N-dodecanoylsphing-4-enine [RHEA:70255]
  cholesteryl 3-beta-D-glucoside + H2O = cholesterol + D-glucose [RHEA:11956]
  a beta-D-glucosyl-(1<->1')-N-acylsphing-4-enine + cholesterol = cholesteryl 3-beta-D-glucoside + an N-acylsphing-4-enine [RHEA:58264]
  a beta-D-galactosyl-(1<->1')-N-acylsphing-4-enine + H2O = D-galactose + an N-acylsphing-4-enine [RHEA:14297]
  a beta-D-glucosyl-(1<->1')-N-acylsphing-4-enine + H2O = an N-acylsphing-4-enine + D-glucose [RHEA:13269]
  a beta-D-xylosyl-(1<->1')-N-acylsphing-4-enine + cholesterol = cholesteryl 3-beta-D-xyloside + an N-acylsphing-4-enine [RHEA:70239]
  beta-D-glucosyl-(1<->1)-N-octadecanoylsphing-4-enine + cholesterol = cholesteryl 3-beta-D-glucoside + N-octadecanoylsphing-4-enine [RHEA:70311]
  beta-D-glucosyl-N-octanoylsphing-4E-enine + cholesterol = N-octanoylsphing-4-enine + cholesteryl 3-beta-D-glucoside [RHEA:70303]
  beta-D-glucosyl-(1<->1')-N-(15Z-tetracosenoyl)-sphing-4-enine + cholesterol = N-(15Z-tetracosenoyl)-sphing-4-enine + cholesteryl 3-beta-D-glucoside [RHEA:70315]
  beta-D-glucosyl-N-dodecanoylsphing-4-enine + cholesterol = N-dodecanoylsphing-4-enine + cholesteryl 3-beta-D-glucoside [RHEA:70307]
  beta-D-xylosyl-(1<->1')-N-(9Z-octadecenoyl)-sphing-4-enine + cholesterol = cholesteryl 3-beta-D-xyloside + N-(9Z-octadecenoyl)-sphing-4-enine [RHEA:70251]
Other members. Genes: STAR_1 (FQV12_0001893, A0A8J4NRC9), STAR_0 (FQV12_0006622, A0A8J4NV38)
